A KEGG organism pathway
Organism: Aquarana catesbeiana (American bullfrog) (Eukaryotes > Animals > Amphibians > Anura)
Derived from the reference map by orthology, which does not show that the pathway is active here.

## Reactions
* 2-trans,6-trans-Farnesal => Farnesoic acid. 2-trans,6-trans-Farnesal + NAD+ + H2O <=> Farnesoic acid + NADH + H+ (R08146, EC 1.2.1.3). Catalysed by aldehyde dehydrogenase (NAD+): ALDH1B1 (141101922), ALDH16A1 (141110757), ALDH3A2 (141128138), ALDH2 (141139795).
* Cholesterol => 7-Dehydrocholesterol. Cholesterol + Oxygen + NADH + H+ <=> 7-Dehydrocholesterol + NAD+ + 2 H2O (R11007, EC 1.14.19.21). Catalysed by cholesterol 7-desaturase: 141108357.
* Cholesterol => 7-Dehydrocholesterol. Cholesterol + Oxygen + NADPH + H+ <=> 7-Dehydrocholesterol + NADP+ + 2 H2O (R11008, EC 1.14.19.21). Catalysed by cholesterol 7-desaturase: 141108357.

This pathway is Insect hormone biosynthesis - Aquarana catesbeiana (American bullfrog).
KEGG pathway acat00981
Class: Metabolism > Metabolism of terpenoids and polyketides
